# Cell cycle organisation > mitosis and meiosis > meiotic recombination > meiotic crossover > class I interference-sensitive crossover pathway > SHOC1-PTD heterodimer > endonuclease component SHOC1/ZIP2

Organism: Zea mays
Source: MapMan bin assignment (PLAZA 5.0)

Genes assigned to this bin (1):
- LOC103627474 (uncharacterized LOC103627474)

Identifier: 13.3.5.5.1.4.2
Parent bin: Cell cycle organisation > mitosis and meiosis > meiotic recombination > meiotic crossover > class I interference-sensitive crossover pathway > SHOC1-PTD heterodimer
